Cysteine Metabolism in Bordetella avium 197N
Subsystem of EMBL GEMs Bordetella avium 197N, a genome-scale metabolic model of Bordetella avium 197N. It holds 12 reactions and 13 genes.
The model file names no subsystems; reactions are grouped by the subsystem or pathway that their identifiers have in BiGG, VMH, KEGG or MetaCyc, so a group may be only a fragment of its pathway.

reaction | equation | compartment | EC | gene rule | PMID
Alanyl aminopeptidase (cys-gly) | Cys-Gly + H2O → L-Cysteine + Glycine | cytosol | 3.4.13.18 | WP_012416820.1 or U0029_RS10505 [WP_012417185_1] or WP_012417821.1 | -
Cysteine Desulfhydrase | L-Cysteine + H2O → Hydrogen sulfide + Ammonium + Pyruvate | cytosol | 4.4.1.8 | metC [WP_012419002_1] | -
Cysteine synthase | O-Acetyl-L-serine + Hydrogen sulfide → Acetate + L-Cysteine + H+ | cytosol | 2.5.1.65 | cysM [WP_012417042_1] | -
Cysteine desulfurase | L-Cysteine → L-Alanine + Sulfur | cytosol | - | U0029_RS10505 [WP_012417185_1] | -
Sulfate adenyltransferase | ATP + GTP + H2O + Sulfate → Adenosine 5'-phosphosulfate + GDP + Phosphate + Diphosphate | cytosol | 2.7.7.4 | tuf [WP_012415717_1] | -
Adenylyl-sulfate kinase | Adenosine 5'-phosphosulfate + ATP → ADP + H+ + 3'-Phosphoadenylyl sulfate | cytosol | 2.7.1.25 | WP_012418292.1 | -
Phosphoadenylyl-sulfate reductase (thioredoxin) | 3'-Phosphoadenylyl sulfate + Reduced thioredoxin → 2 H+ + Adenosine 3',5'-bisphosphate + Sulfite + Oxidized thioredoxin | cytosol | 1.8.4.8 | U0029_RS03865 [WP_012418359_1] or WP_086935836.1 | -
3',5'-bisphosphate nucleotidase | H2O + Adenosine 3',5'-bisphosphate → AMP + Phosphate | cytosol | 3.1.3.7 | - | -
Phosphoadenylyl-sulfate reductase (glutaredoxin) | Glutaredoxin (reduced) + 3'-Phosphoadenylyl sulfate → Glutaredoxin (oxidized) + 2 H+ + Adenosine 3',5'-bisphosphate + Sulfite | cytosol | 1.8.4.8 | WP_012415944.1 or grxD [WP_012416001_1] | -
Serine O-acetyltransferase | Acetyl-CoA + L-Serine ⇌ O-Acetyl-L-serine + Coenzyme A | cytosol | 2.3.1.30 | epsC [WP_012418205_1] | -
O-acetyl-L-serine sulfhydrylase | O-Acetyl-L-serine + Thiosulfate → Acetate + S-Sulfo-L-cysteine | cytosol | 2.5.1.47 | cysM [WP_012417042_1] or fliI [WP_039051777_1] | -
S-sulfo-L-cysteine sulfite lyase | 2 Reduced glutathione + S-Sulfo-L-cysteine → L-Cysteine + Oxidized glutathione + H+ + Sulfite | cytosol | - | - | -

Genes: WP_012418292.1, WP_012416820.1, U0029_RS10505, WP_012417821.1, metC, cysM, U0029_RS03865, WP_086935836.1, WP_012415944.1, grxD, tuf, epsC, fliI